One subsystem of 358742.4 (emmamglass/ProbioticsAndWomensHealth), a genome-scale metabolic model of Enterocloster aldenensis: 6 reactions and 8 genes.
The model file names no subsystems; reactions are grouped by the subsystem or pathway that their identifiers have in BiGG, VMH, KEGG or MetaCyc, so a group may be only a fragment of its pathway.
Identifiers like smal:SMALA_3638 are KEGG genes, often of other species, which seem to stand in for this genome's matching genes.

reaction | equation | compartment | EC | gene rule | PMID
2-(2'-methylthio)ethylmalate hydroxymutase | 2-(2'-Methylthio)ethylmalate <=> 3-(2'-Methylthio)ethylmalate | cytosol | 5.4.4.- | smal:SMALA_3638 or rum:CK1_05010 or ain:Acin_1090 or ain:Acin_1091 or gfe:Gferi_08470 or meto:CIT02_07760 or blab:EYS05_14020 or amt:Amet_2963 | -
2-(3'-methylthio)heptylmalate hydroxymutase | 2-(7'-Methylthio)heptylmalate <=> 3-(7'-Methylthio)heptylmalate | cytosol | 5.4.4.- | smal:SMALA_3638 or rum:CK1_05010 or ain:Acin_1090 or ain:Acin_1091 or gfe:Gferi_08470 or meto:CIT02_07760 or blab:EYS05_14020 or amt:Amet_2963 | -
2-(3'-methylthio)butylmalate hydroxymutase | 2-(4'-Methylthio)butylmalate <=> 3-(4'-Methylthio)butylmalate | cytosol | 5.4.4.- | smal:SMALA_3638 or rum:CK1_05010 or ain:Acin_1090 or ain:Acin_1091 or gfe:Gferi_08470 or meto:CIT02_07760 or blab:EYS05_14020 or amt:Amet_2963 | -
2-(3'-methylthio)pentylmalate hydroxymutase | 2-(5'-Methylthio)pentylmalate <=> 3-(5'-Methylthio)pentylmalate | cytosol | 5.4.4.- | smal:SMALA_3638 or rum:CK1_05010 or ain:Acin_1090 or ain:Acin_1091 or gfe:Gferi_08470 or meto:CIT02_07760 or blab:EYS05_14020 or amt:Amet_2963 | -
2-(3'-methylthio)hexylmalate hydroxymutase | 2-(6'-Methylthio)hexylmalate <=> 3-(6'-Methylthio)hexylmalate | cytosol | 5.4.4.- | smal:SMALA_3638 or rum:CK1_05010 or ain:Acin_1090 or ain:Acin_1091 or gfe:Gferi_08470 or meto:CIT02_07760 or blab:EYS05_14020 or amt:Amet_2963 | -
2-(3'-methylthio)propylmalate hydroxymutase | 2-(3'-Methylthio)propylmalate <=> 3-(3'-Methylthio)propylmalate | cytosol | 5.4.4.- | smal:SMALA_3638 or rum:CK1_05010 or ain:Acin_1090 or ain:Acin_1091 or gfe:Gferi_08470 or meto:CIT02_07760 or blab:EYS05_14020 or amt:Amet_2963 | -

Subsystem: Glucosinolate biosynthesis